Organism: Humulus lupulus
Source: HopCyc enzyme list, placed on PMN pathways by enzyme name (computationally predicted pathway/genome database)

Reactions in order:
1. 4-coumarate + coenzyme A + ATP => (E)-4-coumaroyl-CoA + AMP + diphosphate (EC 6.2.1.12)
   enzyme: 4-coumarate--CoA ligase, encoded by 003997F.G12, 000996F.G17, 008190F.G2, 000720F.G31, 008190F.G1, 000996F.G18, 000996F.G12, 001395F.G25, 001607F.G1, 001256F.G6, 005563F.G6, 001462F.G18, 002707F.G27, 000189F.G16, 000193F.G26
2. 3 H+ + (E)-4-coumaroyl-CoA + 3 malonyl-CoA => naringenin chalcone + 3 CO2 + 4 coenzyme A (EC 2.3.1.74)
   enzyme: chalcone synthase, encoded by 001329F.G80, 003896F.G2, 004136F.G2, 004136F.G4, 010809F.G2, 001329F.G81, 001947F.G1, 003896F.G9, 001329F.G75, 001329F.G77, 002397F.G30, 002397F.G32
   enzyme: naringenin-chalcone synthase, encoded by 000203F.G58, 000203F.G55
3. naringenin chalcone => (2S)-naringenin (EC 5.5.1.6)
   enzyme: Chalcone isomerase, encoded by 001772F.G26, 000741F.G9, 000512F.G3, 002990F.G1, 004970F.G6, 004618F.G8, 004021F.G12
4. (2S)-naringenin + 2-oxoglutarate + dioxygen => (+)-dihydrokaempferol + succinate + CO2 (EC 1.14.11.9)
   no enzyme is linked to this step in the database
5. 4 H+ + (E)-4-coumaroyl-CoA + 3 malonyl-CoA + NADPH => isoliquiritigenin + 4 coenzyme A + 3 CO2 + NADP+ + H2O (EC 2.3.1.170)
   enzyme: chalcone synthase, encoded by 001329F.G80, 003896F.G2, 004136F.G2, 004136F.G4, 010809F.G2, 001329F.G81, 001947F.G1, 003896F.G9, 001329F.G75, 001329F.G77, 002397F.G30, 002397F.G32
   enzyme: chalcone reductase, encoded by 001345F.G15, 001345F.G11, 007758F.G1, 001345F.G9
   follows step 1

Genes (40): 003997F.G12, 000996F.G17, 008190F.G2, 000720F.G31, 008190F.G1, 000996F.G18, 000996F.G12, 001395F.G25, 001607F.G1, 001256F.G6, 005563F.G6, 001462F.G18, 002707F.G27, 000189F.G16, 000193F.G26, 001329F.G80, 003896F.G2, 004136F.G2, 000203F.G58, 004136F.G4, 010809F.G2, 001329F.G81, 001947F.G1, 003896F.G9, 001329F.G75, 001329F.G77, 002397F.G30, 002397F.G32, 000203F.G55, 001772F.G26, 000741F.G9, 000512F.G3, 002990F.G1, 004970F.G6, 004618F.G8, 004021F.G12, 001345F.G15, 001345F.G11, 007758F.G1, 001345F.G9

Pathway name: flavonoid biosynthesis

Identifier: PWY1F-FLAVSYN
Synonyms: flavonoid biosynthesis
Pathway class: Flavonoid Biosynthesis
Linked pathways: 4-coumarate -> phenylpropanoid biosynthesis, initial reactions; (+)-dihydrokaempferol -> flavonol biosynthesis -> leucopelargonidin and leucocyanidin biosynthesis
Evidence in the reference record: experimental
References: PMID 10536025

Summary (from the reference record of this pathway):
Flavonoids are secondary metabolites formed from phenylpropanoid and fatty acid derivatives and have important functions, acting as UV-B protectors [PMID 11724379], attractors of pollinators and seed dispersers, insect feeding attractors, anti-feedants, signal molecules in legume-rhizobium bacteria interactions [PMID 3738520], and fungicides. Flavonoids have also received a lot of attention due to their effect of human health. In some plant species, flavonoids are required for fertility, but this is not the case in Arabidopsis [PMID 8672888]. Biosynthesis is thought to occur in the cytoplasm through enzymes that are associated with the endoplasmatic reticulum membranes [PMID 3321063] where the enzymes form a large, macromolecular complex [PMID 10536025]. The structure of the major flavonoids in Arabidopsis have recently been described [PMID 10514319]. Under greenhouse conditions, only kaempferol glycosides accumulate in Arabidopsis. With higher UV exposure, quercetin metabolites can be detected as well [PMID 10514319]. Most flavonoids accumulate in the vacuole, the cuticular wax and in the cell wall [PMID 10975502]. Flavonoids constitute a relatively diverse family of aromatic molecules that are derived from Phenylalanine and malonyl-coenzyme A (CoA; via the fatty acidic pathway). [PMID 11402179] There are six major subgroups found in most higher plants: the chalcones, flavones, flavonols, flavandiols, anthocyanins, and condensed tannins (proanthocyanidins); a seventh group, the aurones, are not ubiquitos. Isoflavonoids are found mostly in legumes but also in a small number of non-legume plants and another specialized form of flavonoids, the phlobaphenes (monomers: 3-deoxyanthocyanins), have been detected in only a few species so far. Stilbenes, closely related to flavonoids, are synthesized by yet another group of unrelated species.
